# Fructose and mannose metabolism - Edwardsiella sp. LADL05-105
KEGG pathway edl00051
Organism: Edwardsiella sp. LADL05-105 (Prokaryotes > Bacteria > Enterobacteria > Edwardsiella)
Genes are placed on KEGG's reference pathway by orthology. The organism may not use every step.
Class: Metabolism > Carbohydrate metabolism

[Reactions]
  D-Fructose 6-phosphate <=> D-Mannose 6-phosphate. D-Mannose 6-phosphate <=> D-Fructose 6-phosphate (R00772, EC 5.3.1.8). Catalysed by mannose-6-phosphate isomerase: manA (AAZ33_08835).
  D-Fructose => D-Fructose 6-phosphate. ATP + D-Fructose <=> ADP + D-Fructose 6-phosphate (R00760, EC 2.7.1.4). Catalysed by fructokinase: mak (AAZ33_05580).
  D-Fructose 6-phosphate => D-Fructose 1,6-bisphosphate. ATP + D-Fructose 6-phosphate <=> ADP + D-Fructose 1,6-bisphosphate (R00756, EC 2.7.1.11). Catalysed by 6-phosphofructokinase 1: pfkA (AAZ33_17865); 6-phosphofructokinase 2: pfkB (AAZ33_09310).
  D-Fructose 1,6-bisphosphate => D-Fructose 6-phosphate. D-Fructose 1,6-bisphosphate + H2O <=> D-Fructose 6-phosphate + Orthophosphate (R00762, EC 3.1.3.11). Catalysed by fructose-1,6-bisphosphatase II: glpX (AAZ33_17830); fructose-1,6-bisphosphatase I: fbp (AAZ33_01750).
  D-Fructose 1,6-bisphosphate <=> D-Glyceraldehyde 3-phosphate. D-Fructose 1,6-bisphosphate <=> Glycerone phosphate + D-Glyceraldehyde 3-phosphate (R01068, EC 4.1.2.13). Catalysed by fructose-bisphosphate aldolase, class II: fbaA (AAZ33_15690).
  D-Glyceraldehyde 3-phosphate <=> Glycerone phosphate (R01015, EC 5.3.1.1). Catalysed by triosephosphate isomerase (TIM): tpiA (AAZ33_17860).
  D-Fructose 1-phosphate <=> Glycerone phosphate + D-Glyceraldehyde (R02568, EC 4.1.2.13). Catalysed by fructose-bisphosphate aldolase, class II: fbaA.
  D-Fructose 1-phosphate => D-Fructose 1,6-bisphosphate. ATP + D-Fructose 1-phosphate <=> ADP + D-Fructose 1,6-bisphosphate (R13203, EC 2.7.1.56). Catalysed by 1-phosphofructokinase: fruK (AAZ33_12040).
  D-Fructose => D-Fructose 1-phosphate. Protein N(pi)-phospho-L-histidine + D-Fructose <=> Protein histidine + D-Fructose 1-phosphate (R03232, EC 2.7.1.202). Catalysed by fructose PTS system EIIBC or EIIC component: fruA (AAZ33_12035).
  D-Mannose => D-Mannose 6-phosphate. Protein N(pi)-phospho-L-histidine + D-Mannose <=> Protein histidine + D-Mannose 6-phosphate (R02630, EC 2.7.1.191). Catalysed by mannose PTS system EIIAB component: manX (AAZ33_08060); mannose PTS system EIIC component: AAZ33_08055; mannose PTS system EIID component: AAZ33_08050.
  L-Fucose <=> L-Fuculose (R03163, EC 5.3.1.25, 5.3.1.3). Catalysed by L-fucose/D-arabinose isomerase: AAZ33_01305.
  L-Fuculose => L-Fuculose 1-phosphate. ATP + L-Fuculose <=> ADP + L-Fuculose 1-phosphate (R03241, EC 2.7.1.51). Catalysed by L-fuculokinase: fucK (AAZ33_01300).
  L-Fuculose 1-phosphate => (S)-Lactaldehyde + Glycerone phosphate. L-Fuculose 1-phosphate <=> Glycerone phosphate + (S)-Lactaldehyde (R02262, EC 4.1.2.17). Catalysed by L-fuculose-phosphate aldolase: fucA (AAZ33_01315).
  D-Allose 6-phosphate <=> D-Allulose 6-phosphate (R09030, EC 5.3.1.6). Catalysed by ribose 5-phosphate isomerase B: rpiB (AAZ33_05790).
  alpha-L-Fucopyranose <=> beta-L-Fucopyranose (R10764, EC 5.1.3.29). Catalysed by L-fucose mutarotase: fucU (AAZ33_01295).
  D-Mannitol 1-phosphate <=> D-Fructose 6-phosphate. D-Mannitol 1-phosphate + NAD+ <=> D-Fructose 6-phosphate + NADH + H+ (R00758, EC 1.1.1.17). Catalysed by mannitol-1-phosphate 5-dehydrogenase: AAZ33_00060.
  D-Mannitol 1-phosphate <=> Mannitol. D-Mannitol 1-phosphate + H2O <=> Mannitol + Orthophosphate (R02167, EC 3.1.3.22). Catalysed by mannitol-1-/sugar-/sorbitol-6-phosphatase: AAZ33_02710, AAZ33_12490; mannitol-1-/sugar-/sorbitol-6-/2-deoxyglucose-6-phosphatase: hxpB (AAZ33_08125).
  Mannitol => D-Mannitol 1-phosphate. Protein N(pi)-phospho-L-histidine + Mannitol <=> Protein histidine + D-Mannitol 1-phosphate (R02704, EC 2.7.1.197). Catalysed by mannitol PTS system EIICBA or EIICB component: AAZ33_00065.
